Glycine biosynthesis in Brenneria alni

Class: Amino-acid biosynthesis. Proteins placed by automatic annotation (unreviewed entries).

Sub-pathway: glycine from L-serine
Step 1 of 1: glycine hydroxymethyltransferase (EC 2.1.2.1). Genes: glyA (BIY29_05850, A0A421DQQ0)
  (6R)-5,10-methylene-5,6,7,8-tetrahydrofolate + glycine + H2O = (6S)-5,6,7,8-tetrahydrofolate + L-serine [RHEA:15481]
